Organism: Homo sapiens

Predicted complexes listed under this subunit:
- [this subunit], IRF5 [hu.MAP3]
- PPM1B, PPM1A, [this subunit] [hu.MAP]
- [this subunit], IRF5, NAA11, NAA50, HYPK [hu.MAP3]

Subunit: NAA10